EMBL GEMs Colwellia mytili KCTC 52417: Glycine, serine, alanine, and threonine metabolism
Organism: Colwellia mytili KCTC 52417
3 reactions and 3 genes.
The model file names no subsystems; reactions are grouped by the subsystem or pathway that their identifiers have in BiGG, VMH, KEGG or MetaCyc, so a group may be only a fragment of its pathway.

reaction | equation | compartment | EC | gene rule | PMID
Glycine C acetyltransferase  irreversible | L-2-Amino-3-oxobutanoate + CoA → Acetyl-CoA + Glycine | cytosol | 2.3.1.37 | WP_085300497.1 | -
L-allo-Threonine Aldolase | L-Allo-threonine → Acetaldehyde + Glycine | cytosol | 4.1.2.5 | WP_085298248.1 or WP_085298998.1 | -
Threonine aldolase | L-Threonine → Acetaldehyde + Glycine | cytosol | 4.1.2.5 | WP_085298248.1 or WP_085298998.1 | -